Organism: Halovulum marinum. Proteins placed by automatic annotation (unreviewed entries).

Sub-pathway: chorismate from D-erythrose 4-phosphate and phosphoenolpyruvate
Step 2 of 7: 3-dehydroquinate synthase (EC 4.2.3.4). Genes: aroB (GE300_10380, A0A6L5Z0D1)
  7-phospho-2-dehydro-3-deoxy-D-arabino-heptonate = 3-dehydroquinate + phosphate [RHEA:21968]
Step 3 of 7: 3-dehydroquinate dehydratase (EC 4.2.1.10). Genes: aroQ (GE300_06000, A0A6L5YZL5)
  3-dehydroquinate = 3-dehydroshikimate + H2O [RHEA:21096]
Step 4 of 7: shikimate dehydrogenase (NADP(+)) (EC 1.1.1.25). Genes: aroE (GE300_13810, A0A6L5Z2C0)
  shikimate + NADP(+) = 3-dehydroshikimate + NADPH + H(+) [RHEA:17737]
Step 5 of 7: shikimate kinase (EC 2.7.1.71). Genes: aroK (GE300_10385, A0A6L5Z0E9)
  shikimate + ATP = 3-phosphoshikimate + ADP + H(+) [RHEA:13121]
Step 6 of 7: 3-phosphoshikimate 1-carboxyvinyltransferase (EC 2.5.1.19). Genes: aroA (GE300_08630, A0A6L5Z0R3)
  3-phosphoshikimate + phosphoenolpyruvate = 5-O-(1-carboxyvinyl)-3-phosphoshikimate + phosphate [RHEA:21256]

Pathway: chorismate biosynthesis (metabolic intermediate biosynthesis) in Halovulum marinum.
